TRNA-queuosine biosynthesis in Falsirhodobacter algicola

Class: tRNA modification. Proteins placed by automatic annotation (unreviewed entries).

Member: preQ1 synthase (EC 1.7.1.13). Genes: queF (GR316_11850, A0A8J8SM25)
  7-aminomethyl-7-carbaguanine + 2 NADP(+) = 7-cyano-7-carbaguanine + 2 NADPH + 3 H(+) [RHEA:13409]
Member: tRNA-guanosine(34) preQ1 transglycosylase (EC 2.4.2.29). Genes: tgt (GR316_04420, A0A8J8SKN8)
  7-aminomethyl-7-carbaguanine + guanosine(34) in tRNA = 7-aminomethyl-7-carbaguanosine(34) in tRNA + guanine [RHEA:24104]
Member: S-adenosylmethionine:tRNA ribosyltransferase-isomerase (EC 2.4.99.17). Genes: queA (GR316_04140, A0A8J8SKL4)
  7-aminomethyl-7-carbaguanosine(34) in tRNA + S-adenosyl-L-methionine = epoxyqueuosine(34) in tRNA + adenine + L-methionine + 2 H(+) [RHEA:32155]
Member: epoxyqueuosine reductase (EC 1.17.99.6). Genes: queH (GR316_05790, A0A8J8MT31)
  epoxyqueuosine(34) in tRNA + AH2 = queuosine(34) in tRNA + A + H2O [RHEA:32159]
